A KEGG organism pathway
Organism: Ehrlichia ruminantium Welgevonden (France) (Prokaryotes > Bacteria > Alphaproteobacteria > Ehrlichia)
The steps and any description are KEGG's general ones. This genome's genes are matched to them by orthology.

Reaction sequence 1:
(1) Pyruvate + Thiamin diphosphate => 2-(alpha-Hydroxyethyl)thiamine diphosphate. Pyruvate + Thiamin diphosphate <=> 2-(alpha-Hydroxyethyl)thiamine diphosphate + CO2 (R00014, EC 1.2.4.1). Catalysed by pyruvate dehydrogenase E1 component subunit alpha: pdhA (ERWE_CDS_07920); pyruvate dehydrogenase E1 component subunit beta: pdhB (ERWE_CDS_00950).
(2) 2-(alpha-Hydroxyethyl)thiamine diphosphate + Enzyme N6-(lipoyl)lysine <=> [Dihydrolipoyllysine-residue acetyltransferase] S-acetyldihydrolipoyllysine + Thiamin diphosphate (R03270, EC 1.2.4.1). Catalysed by pyruvate dehydrogenase E1 component subunit alpha: pdhA; pyruvate dehydrogenase E1 component subunit beta: pdhB.
(3) [Dihydrolipoyllysine-residue acetyltransferase] S-acetyldihydrolipoyllysine <=> Acetyl-CoA + Enzyme N6-(dihydrolipoyl)lysine. Acetyl-CoA + Enzyme N6-(dihydrolipoyl)lysine <=> CoA + [Dihydrolipoyllysine-residue acetyltransferase] S-acetyldihydrolipoyllysine (R02569, EC 2.3.1.12). Catalysed by pyruvate dehydrogenase E2 component (dihydrolipoyllysine-residue acetyltransferase): pdhC (ERWE_CDS_00610).
Alternative to steps 1-3: Pyruvate => Acetyl-CoA. Pyruvate + CoA + NAD+ <=> Acetyl-CoA + CO2 + NADH + H+ (R00209, EC 1.2.1.104). Catalysed by pyruvate dehydrogenase E1 component subunit alpha: pdhA; pyruvate dehydrogenase E1 component subunit beta: pdhB; dihydrolipoyl dehydrogenase: lpd (ERWE_CDS_01380), lpd (ERWE_CDS_05380); pyruvate dehydrogenase E2 component (dihydrolipoyllysine-residue acetyltransferase): pdhC.
(4) Enzyme N6-(dihydrolipoyl)lysine <=> Enzyme N6-(lipoyl)lysine. Enzyme N6-(dihydrolipoyl)lysine + NAD+ <=> Enzyme N6-(lipoyl)lysine + NADH + H+ (R07618, EC 1.8.1.4). Catalysed by dihydrolipoyl dehydrogenase: lpd.

Reaction sequence 2 (genes listed for only part of it):
(1) Oxaloacetate => Phosphoenolpyruvate. Reaction R00431 or R00726 or R00341. No gene is listed for this step.
(2) Phosphoenolpyruvate <=> 2-Phospho-D-glycerate. 2-Phospho-D-glycerate <=> Phosphoenolpyruvate + H2O (R00658, EC 4.2.1.11). Catalysed by enolase 1/2/3: eno (ERWE_CDS_05060).
(3) 2-Phospho-D-glycerate <=> 3-Phospho-D-glycerate (R01518, EC 5.4.2.12). Catalysed by 2,3-bisphosphoglycerate-independent phosphoglycerate mutase: gmpI (ERWE_CDS_05400).
(4) 3-Phospho-D-glycerate <=> 3-Phospho-D-glyceroyl phosphate. ATP + 3-Phospho-D-glycerate <=> ADP + 3-Phospho-D-glyceroyl phosphate (R01512, EC 2.7.2.3). Catalysed by phosphoglycerate kinase: pgk (ERWE_CDS_00230).
(5) 3-Phospho-D-glyceroyl phosphate <=> D-Glyceraldehyde 3-phosphate. D-Glyceraldehyde 3-phosphate + Orthophosphate + NAD+ <=> 3-Phospho-D-glyceroyl phosphate + NADH + H+ (R01061, EC 1.2.1.12). Catalysed by glyceraldehyde 3-phosphate dehydrogenase (phosphorylating): gap (ERWE_CDS_09460).
(6) D-Glyceraldehyde 3-phosphate <=> Glycerone phosphate (R01015, EC 5.3.1.1). Catalysed by triosephosphate isomerase (TIM): tpiA (ERWE_CDS_04170).
(7) Glycerone phosphate + D-Glyceraldehyde 3-phosphate <=> D-Fructose 1,6-bisphosphate. D-Fructose 1,6-bisphosphate <=> Glycerone phosphate + D-Glyceraldehyde 3-phosphate (R01068, EC 4.1.2.13). Catalysed by fructose-bisphosphate aldolase, class I: fbaB (ERWE_CDS_00590).
(8) D-Fructose 1,6-bisphosphate => D-Fructose 6-phosphate. D-Fructose 1,6-bisphosphate + H2O <=> D-Fructose 6-phosphate + Orthophosphate (R00762, EC 3.1.3.11). Catalysed by fructose-1,6-bisphosphatase II: ERWE_CDS_06780.

Further reactions:
Pyruvate <=> Phosphoenolpyruvate. ATP + Pyruvate + Orthophosphate <=> AMP + Phosphoenolpyruvate + Diphosphate (R00206, EC 2.7.9.1). Catalysed by pyruvate, orthophosphate dikinase: ppdK (ERWE_CDS_07020).

Name of this pathway: Glycolysis / Gluconeogenesis - Ehrlichia ruminantium Welgevonden (France)
KEGG pathway erw00010
Class: Metabolism > Carbohydrate metabolism

Modules complete in this genome:
Pyruvate oxidation, pyruvate => acetyl-CoA (M00307)
